5-phospho-alpha-D-ribose 1-diphosphate biosynthesis in Oryzisolibacter propanilivorax

Class: Metabolic intermediate biosynthesis. Proteins placed by automatic annotation (unreviewed entries).

Sub-pathway: 5-phospho-alpha-D-ribose 1-diphosphate from D-ribose 5-phosphate (route I)
Step 1 of 1: ribose-phosphate diphosphokinase (EC 2.7.6.1). Genes: prs (SAMN05428957_103162, A0A1G9RBN7)
  D-ribose 5-phosphate + ATP = 5-phospho-alpha-D-ribose 1-diphosphate + AMP + H(+) [RHEA:15609]
